4-aminobutanoate degradation in Propithecus coquereli

Class: Amino-acid degradation. Proteins placed by automatic annotation (unreviewed entries).

Member: succinate-semialdehyde dehydrogenase (NAD(+)) (EC 1.2.1.24); succinate-semialdehyde dehydrogenase [NAD(P)(+)] (EC 1.2.1.16). Genes: ENSPCOG00000021143.1 (A0A2K6FWY7)
  succinate semialdehyde + NAD(+) + H2O = succinate + NADH + 2 H(+) [RHEA:13217]
